Organism: Winogradskyella pacifica. Proteins placed by automatic annotation (unreviewed entries).

Member: N-acetylmuramic acid 6-phosphate etherase (EC 4.2.1.126). Genes: murQ (DFQ09_108201, A0A3D9LLP5)
  N-acetyl-D-muramate 6-phosphate + H2O = N-acetyl-D-glucosamine 6-phosphate + (R)-lactate [RHEA:26410]

Pathway: N-acetylmuramate degradation (amino-sugar metabolism) in Winogradskyella pacifica.
